Amino acids and related molecules in Psychroflexus torquis ATCC 700755
Subsystem of EMBL GEMs Psychroflexus torquis ATCC 700755, a genome-scale metabolic model of Psychroflexus torquis ATCC 700755. It holds 7 reactions and 5 genes.
The model file names no subsystems; reactions are grouped by the subsystem or pathway that their identifiers have in BiGG, VMH, KEGG or MetaCyc, so a group may be only a fragment of its pathway.

reaction | equation | compartment | EC | gene rule | PMID
IG3PS_1: Imidazole glycerol 3 phosphate synthase | L-Glutamine + 5-[(5-phospho-1-deoxyribulos-1-ylamino)methylideneamino]-1-(5-phosphoribosyl)imidazole-4-carboxamide → 5-Amino-1-(5-Phospho-D-ribosyl)imidazole-4-carboxamide + D-erythro-1-(Imidazol-4-yl)glycerol 3-phosphate + L-Glutamate + 2 H+ | cytosol | 2.4.2.-, 4.1.3.-, 4.3.2. | WP_015025968.1 | -
MMSDHir: Methylmalonate semialdehyde dehydrogenase  acylating | CoA + NAD+ + S Methylmalonate semialdehyde → CO2 + NADH + Propanoyl-CoA | cytosol | - | - | -
PRAMPC_1: Phosphoribosyl AMP cyclohydrolase | H+ + H2O + 1-(5-Phosphoribosyl)-AMP → 1-(5-Phosphoribosyl)-5-[(5-phosphoribosylamino)methylideneamino]imidazole-4-carboxamide | cytosol | 3.5.4.19 | WP_015025967.1 | -
TRPAS1: Tryptophanase  L cysteine | L-Cysteine + H2O → H+ + Hydrogen sulfide + Ammonium + Pyruvate | cytosol | 4.4.1.1, 4.4.1.28, 4.4.1.8 | WP_015025754.1 | -
UNK5: 2 keto 4 methylthiobutyrate transamination | L-Aspartate + 2-keto-4-methylthiobutyrate → L-Methionine + Oxaloacetate | cytosol | - | WP_015024123.1 | -
METSR_S2: L methionine S oxide reductase  H2O2 | Hydrogen peroxide + L-Methionine → H2O + L Methionine S oxide | cytosol | - | WP_015026011.1 | -
METSR_S1: L methionine S oxide reductase  trdrd | Reduced thioredoxin + L Methionine S oxide → H2O + L-Methionine + Oxidized thioredoxin | cytosol | 1.8.4.13, 1.8.4.14 | WP_015026011.1 | -

Genes: WP_015025968.1, WP_015026011.1, WP_015025967.1, WP_015025754.1, WP_015024123.1